Organism: Arabidopsis thaliana

Receptors in cell-cell communication lists:
1. AKINBETA1: listed by PlantPhoneDB; from STRING

Ligand: BGAL4
Protein name: Beta-galactosidase 4